Organism: Rhodothalassium salexigens DSM 2132. Proteins placed by automatic annotation (unreviewed entries).

Sub-pathway: UMP from uracil
Step 1 of 1: uracil phosphoribosyltransferase (EC 2.4.2.9). Genes: upp (EV659_103160, A0A4R2PL05)
  UMP + diphosphate = 5-phospho-alpha-D-ribose 1-diphosphate + uracil [RHEA:13017]

Pathway: UMP biosynthesis via salvage pathway (pyrimidine metabolism) in Rhodothalassium salexigens DSM 2132.
